Organism: Elaeis guineensis
Source: MapMan bin assignment (PLAZA 5.0)

Genes assigned to this bin (2):
- p5.00_sc00001_p0666
- p5.00_sc00058_p0064

MapMan bin: Cellular respiration > oxidative phosphorylation > NADH dehydrogenase complex > module N (electron input) > component NQO3
Identifier: 2.4.1.1.3
Parent bin: Cellular respiration > oxidative phosphorylation > NADH dehydrogenase complex > module N (electron input)
